Organism: Algoriphagus hitonicola. Proteins placed by automatic annotation (unreviewed entries).

Sub-pathway: D-alanine from L-alanine
Step 1 of 1: alanine racemase (EC 5.1.1.1). Genes: SAMN04487988_102198 (A0A1I2QB15), SAMN04487988_102327 (A0A1I2QKG1)
  L-alanine = D-alanine [RHEA:20249]

Pathway: D-alanine biosynthesis (amino-acid biosynthesis) in Algoriphagus hitonicola.
